Pathway: Chloroalkane and chloroalkene degradation - Pectobacterium parvum
KEGG pathway ppav00625
Organism: Pectobacterium parvum (Prokaryotes > Bacteria > Enterobacteria > Pectobacterium)
Genes are placed on KEGG's reference pathway by orthology. The organism may not use every step.
Class: Metabolism > Xenobiotics biodegradation and metabolism

## Reactions
Chloroacetic acid => Glycolate. Chloroacetic acid + H2O <=> Glycolate + Hydrochloric acid (R05287, EC 3.8.1.2). Catalysed by 2-haloacid dehalogenase: LOZ86_02525.
trans-3-Chloro-2-propene-1-ol => trans-3-Chloroallyl aldehyde. trans-3-Chloro-2-propene-1-ol + NAD+ <=> trans-3-Chloroallyl aldehyde + NADH + H+ (R05233, EC 1.1.1.1). Catalysed by S-(hydroxymethyl)glutathione dehydrogenase / alcohol dehydrogenase: LOZ86_13000; acetaldehyde dehydrogenase / alcohol dehydrogenase: adhE (LOZ86_10270).
cis-3-Chloro-2-propene-1-ol => cis-3-Chloroallyl aldehyde. cis-3-Chloro-2-propene-1-ol + NAD+ <=> cis-3-Chloroallyl aldehyde + NADH + H+ (R05234, EC 1.1.1.1). Catalysed by S-(hydroxymethyl)glutathione dehydrogenase / alcohol dehydrogenase: LOZ86_13000; acetaldehyde dehydrogenase / alcohol dehydrogenase: adhE.
